Organism: Glycine max
Source: MapMan bin assignment (PLAZA 5.0)

Transferase transferring one-carbon group (70):
LOC100814233, LOC100818947, LOC100787536, LOC100807574, LOC100815647, LOC100777559, Glyma.12G119600, Glyma.09G194500, LOC100796916, LOC100795270, Glyma.20G003600, LOC100794392, LOC100795584, LOC100794757, LOC100782951, LOC102667160, LOC100794122, LOC106796370, LOC100802033, LOC100795012, Glyma.13G166000, LOC100527621, SABATH1, LOC100808134, LOC100789402,
Glyma.16G134732, LOC106794104, LOC100800801, SABATH2, LOC100812768, LOC100802593, LOC100803319, Glyma.02G233100, LOC100793053, LOC100807238, IOMT1, LOC100793348, Glyma.04G227800, LOC100788873, Glyma.14G200700, LOC100776895, LOC100803633, Glyma.16G134666, LOC100798295, LOC100780661, LOC100798347, LOC100783664, Glyma.09G253832, LOC100796701, LOC100800912,
LOC121172705, Glyma.08G247060, LOC100784030, LOC100788340, LOC100793263, LOC100813166, LOC100819588, Glyma.07G048702, Glyma.02G121000, LOC100779492, LOC100803105, LOC100808660, LOC100790489, Glyma.15G089900, LOC100803378, IOMT2, Glyma.01G147300, LOC100793878, LOC100781008, Glyma.14G005000

Transferase transferring aldehyde or ketonic group (2):
- LOC100800377 (transaldolase-like)
- LOC100789900 (transaldolase)

Acyltransferase (99):
LOC102670206, LOC100776361, LOC100797080, Glyma.19G088650, N-56, LOC100788434, LOC100779814, LOC102667695, IMAT1, Glyma.14G029300, LOC100805184, LOC100795616, LOC100817652, LOC100819328, LOC100814459, LOC100801403, Glyma.17G159752, LOC100789491, LOC100815354, LOC102668997, Glyma.13G072000, Glyma.04G047002, LOC100811986, LOC100305374, LOC102670183,
LOC100810046, LOC100820325, LOC100787038, LOC100799685, Glyma.12G023832, LOC100797643, LOC100805962, Glyma.08G101000, LOC100787907, LOC100797294, Glyma.02G073800, AT133, LOC102660160, Glyma.11G169891, LOC100778626, LOC102667966, LOC100814714, LOC100802814, CHS14, LOC100795679, Glyma.11G169682, LOC100794022, LOC100782933, IF7MaT, LOC100817166,
LOC100808502, LOC100792511, LOC100775549, LOC100804886, LOC100780795, LOC100785084, LOC100500257, LOC100779652, LOC100801695, LOC100792475, LOC100803418, LOC100804090, LOC100793362, LOC100777680, LOC100810619, LOC102669415, LOC100775661, LOC100788297, LOC100789881, Glyma.08G306300, LOC100777149, LOC100800849, LOC100787380, Glyma.10G061300, LOC100785067,
LOC100787276, LOC100795051, LOC100795237, LOC100819383, LOC100813762, LOC100779280, Glyma.19G242100, LOC100777157, LOC100786753, Glyma.04G151700, LOC100792323, LOC100817429, LOC100787228, LOC100792864, LOC100804027, LOC100794546, LOC100797134, LOC100796890, LOC100789081, LOC100817697, LOC100797017, LOC100802888, LOC102663900, LOC100809201

Glycosyltransferase (274):
LOC100786236, LOC100791653, LOC100812116, Glyma.01G085600, LOC100816666, LOC100801627, LOC100783778, LOC100782592, LOC121173766, LOC100777426, LOC100806089, IF7GT6, LOC100814618, Glyma.05G055300, LOC100792302, XET1, Glyma.01G114900, LOC100807063, LOC100785470, SGT2, LOC100775378, LOC100779270, LOC100781486, LOC100816227, LOC100796525,
SG-9, Glyma.01G188832, LOC100807653, LOC100817085, Glyma.12G212702, LOC100791935, LOC100800847, LOC100795401, LOC100789397, LOC100799867, LOC100810554, LOC100778086, LOC100787440, LOC100808224, LOC100800437, LOC100793815, LOC100787855, LOC100801567, LOC100790638, LOC100785313, LOC100820538, LOC100795128, LOC100797152, LOC100817140, LOC100805352,
LOC100775910, LOC100805279, LOC100781979, IF7GT3, LOC100779122, LOC100778993, Glyma.04G115300, Glyma.19G028000, LOC100805695, Glyma.05G228850, LOC100799673, LOC100793766, LOC100795250, LOC100807403, UGT7, UGT79A6, LOC100807077, LOC100798326, LOC100813780, LOC100777345, LOC100776894, LOC100789243, LOC100794866, LOC100811463, LOC100793169,
LOC100820071, LOC100820273, LOC100787483, LOC100775779, LOC100778817, LOC106799497, LOC100804631, UGT8, Glyma.16G033326, SG-4, LOC100778995, LOC100801303, LOC100780411, SGT3, LOC547479, LOC100778639, LOC100794221, LOC100778340, LOC100807938, LOC100797338, LOC100807691, FG3, LOC100784660, LOC100819550, LOC100789580,
LOC100800017, SG-1-LIKE, LOC100792458, LOC100813330, LOC100802029, LOC100782104, LOC100793699, LOC100800547, LOC100808051, LOC100808581, LOC100779702, Glyma.02G105100, LOC100810103, LOC100780224, LOC548026, LOC100786635, LOC100781199, LOC100814952, UGT1, LOC100783761, LOC100776274, Glyma.04G188100, LOC547802, LOC100818536, LOC100800222,
LOC100775351, LOC100794588, LOC100801634, Glyma.11G164600, LOC100790136, LOC100499905, LOC100779176, LOC100527891, Glyma.12G163366, LOC100783005, UGT4, LOC100776196, Glyma.08G338200, LOC100796096, LOC100785982, LOC100785521, LOC100778237, LOC100806069, LOC100782799, LOC100810117, LOC100806225, LOC100795180, LOC100775567, LOC100786063, LOC102664743,
LOC100819680, LOC100808800, LOC100800142, LOC100803423, LOC100807516, LOC100776164, LOC100783007, LOC100778482, Glyma.01G021900, LOC100815143, LOC100789206, LOC100790752, LOC100811700, LOC100793076, LOC102661404, LOC100787744, LOC100785930, LOC100819539, Glyma.19G106600, LOC100817617, LOC100808470, LOC100790111, LOC100800937, LOC100791974, LOC100796178,
LOC100783133, XTH1, LOC100816809, LOC100801580, LOC100800400, LOC100527132, LOC100792175, LOC100807122, IF7GT, LOC100810498, Glyma.U001500, LOC100782035, LOC100778185, LOC100783255, Glyma.07G221700, LOC100781442, LOC100799528, LOC100783791, LOC100786860, SG-3, FG1, Glyma.03G073734, Glyma.12G212600, LOC100813643, LOC100790013,
LOC100809269, LOC100816177, Glyma.08G348600, LOC100810124, LOC100787108, LOC100804361, LOC100783544, Glyma.19G187700, LOC102663836, LOC100783202, LOC100810776, LOC100818184, LOC100783152, LOC100791363, LOC100777956, LOC100819727, Glyma.08G338900, LOC100796743, LOC100791780, Glyma.12G163432, LOC100812965, LOC100820150, LOC100784251, LOC100783385, LOC100816697,
LOC106798869, LOC100792386, GT4, LOC100794058, LOC100792807, LOC100811671, LOC102660440, LOC100813880, LOC100793686, LOC100799115, LOC100817874, LOC100812031, LOC100780270, UGT2, LOC100815146, LOC100790358, LOC112997714, LOC100782057, LOC100807652, LOC100776745, Glyma.18G085800, LOC100818822, LOC100800720, LOC100789203, LOC100796163,
LOC100806926, LOC102661601, LOC100785327, LOC100805563, IF7GT5, LOC100805589, LOC100792149, LOC100800060, LOC100786906, LOC100784452, Glyma.08G338700, LOC100785731, LOC100798148, LOC100782365, LOC100796626, LOC100784191, LOC100775704, LOC100783673, LOC100778179, Glyma.19G187600, LOC100782720, LOC100805784, LOC106794152, LOC100788937

Transferase transferring alkyl or aryl group, other than methyl group (24):
BSAS, Glyma.10G247925, Glyma.11G151600, Glyma.11G197200, Glyma.16G083200, LOC100775420, LOC100779563, LOC100785862, LOC100788406, LOC100792085, LOC100792690, LOC100796465, LOC100804065, LOC100805622, LOC100806420, LOC100808814, LOC100809346, LOC100810932, LOC100818242, LOC100819100, LOC121174789, OAS-TL3, OAS-TL6, OAS-TL7

Transferase transferring nitrogenous group (2):
Glyma.03G037609, Glyma.18G021001

Transferase transferring phosphorus-containing group (411):
Glyma.14G100400, LOC112997759, LOC100794450, LOC100815349, Glyma.18G254300, LOC106799440, LOC100786495, LOC100798745, LOC100776632, LOC100781158, LOC100800179, LOC100810950, Glyma.02G237233, Glyma.02G071002, LOC102661105, LOC121173213, LOC100800314, LOC100804981, LOC102666098, LOC100779102, LOC102663143, Glyma.10G239633, Glyma.15G133400, LOC102665964, LOC100785766,
Glyma.18G113966, LOC100791717, LOC100814014, LOC100795815, LOC100810047, Glyma.19G059501, Glyma.10G245600, Glyma.13G053766, LOC121172853, LOC100790371, LOC100305925, LOC100786937, Glyma.15G059150, LOC100785979, LOC106798640, Glyma.08G358766, Glyma.12G063300, LOC100779112, Glyma.15G162200, LOC100812302, LOC100785251, Glyma.13G032800, Glyma.15G120600, LOC100795769, Glyma.02G183302,
Glyma.15G258400, LOC100817470, Glyma.18G273850, LOC100785450, Glyma.14G105001, SIK1, LOC100810997, CRK67, LOC100799382, LOC100801916, Glyma.15G048500, LOC100305367, LOC100776264, LOC100305392, Glyma.11G039600, Glyma.05G046200, LOC100797690, LOC102666504, LOC100778268, LOC102669457, LOC106798709, Glyma.13G033300, LOC100799428, LOC100801347, Glyma.12G144300,
Glyma.19G002802, LOC100785679, Glyma.12G157032, LOC100819097, Glyma.15G065001, LOC100791042, LOC100807312, LOC100782182, LOC100809337, LOC100793137, Glyma.10G271701, LOC102668893, LOC112997654, LOC102662104, LOC100782609, LOC100790304, LOC100813242, Glyma.19G019840, LOC100810864, LOC102667885, Glyma.19G251100, LOC106796450, LOC100794505, LOC100813201, LOC100779617,
LOC100499639, Glyma.09G173800, LOC100816683, LOC100787576, LOC100775407, Glyma.14G008800, LOC100792548, LOC100775741, LOC100789677, LOC100783323, LOC100808302, LOC100816669, LOC113000738, LOC100810930, LOC100782716, LOC106798264, LOC121174502, Glyma.12G161900, Glyma.19G141367, Glyma.01G132866, Glyma.13G324567, LOC100794730, LOC102664987, LOC100820454, LOC100778621,
LOC100799296, LOC102670208, LOC100794504, LOC100786461, Glyma.18G171500, Glyma.08G284201, LOC100811417, LOC100798237, LOC121173411, LOC100798384, LOC100801413, LOC100787367, LOC100775344, LOC100527248, Glyma.01G132932, LOC100775269, LOC100809236, Glyma.08G167400, LOC100816903, LOC100776297, Glyma.09G234251, Glyma.18G269300, Glyma.09G241500, LOC100818547, LOC106794267,
Glyma.04G080100, Glyma.18G271300, LOC100805644, LOC100797314, Glyma.02G100500, LOC106794307, Glyma.13G262533, LOC100805266, LOC102664092, LOC100805163, LOC106794110, LOC100782685, Glyma.09G181500, LOC121173810, Glyma.10G254350, LOC100781785, LOC100815958, LOC102663520, LOC100815462, Glyma.10G111500, LOC100775244, LOC100793451, LOC100813639, LOC100784387, LOC100811260,
LOC106794113, LOC100820366, LOC100814821, LOC100816430, DHBK, LOC100792154, Glyma.10G271801, Glyma.11G204832, LOC102663839, Glyma.17G023800, Glyma.08G167300, Glyma.02G043001, LOC100796618, Glyma.15G065502, Glyma.11G134133, LOC100786154, Glyma.09G181800, LOC100778030, LOC100796108, LOC100785345, Glyma.04G136100, LOC100813304, Glyma.11G036633, LOC100500470, Glyma.18G254400,
LOC100816006, Glyma.19G196551, Glyma.13G166900, LOC100818444, LOC102662509, LOC100778189, LOC106794811, LOC100779807, LOC100777342, LOC100801639, Glyma.11G219800, LOC100778917, LOC100800335, Glyma.18G199100, LOC100792936, LOC102670020, Glyma.11G060700, Glyma.06G146632, LOC100305389, Glyma.17G003100, LOC102664043, Glyma.16G065200, LOC100813645, Glyma.13G039900, LOC106794186,
LOC102663800, LOC102663919, LOC100813945, LOC100807743, Glyma.15G161300, LOC100787192, Glyma.02G215300, Glyma.09G239700, WNK4, Glyma.03G057750, LOC100778537, LOC100807858, LOC100791498, Glyma.04G151200, LOC100792738, LOC100799268, LOC100779474, Glyma.18G301000, LOC102664172, LOC100805692, LOC100787409, LOC100785876, LOC100781427, Glyma.04G194450, LOC100811523,
Glyma.04G080151, LOC102660670, LOC100807491, LOC100787718, Glyma.13G283332, LOC100800078, LOC100775518, LOC100799974, LOC100305434, LOC100305358, Glyma.03G253600, LOC100813531, LOC121173820, LOC100776576, LOC106797719, Glyma.10G096600, Glyma.10G050900, Glyma.19G111300, Glyma.05G009902, Glyma.09G182120, LOC102663871, Glyma.20G246600, Glyma.08G357500, LOC100776042, LOC100778331,
LOC100790964, LOC100801110, LOC100807618, LOC100791418, LOC100793182, LOC100795810, Glyma.11G044100, Glyma.18G251201, LOC100781955, LOC100816285, Glyma.14G153400, LOC102667260, LOC102667972, LOC106798064, LOC100804497, LOC100817777, LOC100787480, LOC100805031, LOC100790388, LOC100795822, Glyma.01G206400, LOC100819820, Glyma.13G106533, LOC100781031, Glyma.11G054400,
LOC100812131, LOC100801466, Glyma.09G055800, LOC100802768, LOC100800663, LOC100819959, LOC100818310, LOC100783861, Glyma.07G188500, LOC100799624, LOC106795122, LOC100788734, Glyma.10G088300, Glyma.13G160900, LOC100820082, LOC106798604, LOC100776284, Glyma.03G026800, Glyma.18G187532, LOC100820258, LOC112998195, LOC100775334, LOC100788143, LOC100819302, LOC100782302,
Glyma.08G019733, LOC100791102, LOC100784823, Glyma.U024802, LOC100802271, LOC100818475, LOC100817208, LOC100781977, LOC100809116, Glyma.09G181451, LOC100819830, LOC100779594, SIK2, LOC100811118, Glyma.06G256500, LOC102666805, LOC100795183, LOC100811580, LOC100776818, LOC100792514, Glyma.09G243400, LOC100782234, Glyma.17G224551, LOC100781099, LOC100781132,
LOC100794508, LOC100809588, LOC100802928, LOC102660534, LOC100796678, Glyma.18G134800, Glyma.08G358832, LOC100775935, LOC100815397, Glyma.05G099900, Glyma.04G170000, LOC100801728, Glyma.16G064401, LOC106798212, LOC102663450, Glyma.01G159301, LOC100811470, LOC100796323, CRK15, Glyma.08G352451, LOC100807864, Glyma.04G136150, LOC100804719, LOC100795721, LOC100819674,
Glyma.13G033800, CRK77, LOC100819209, LOC100781932, Glyma.18G273800, Glyma.06G261300, LOC102660074, LOC100777573, LOC100777885, LOC100799800, Glyma.03G165700, LOC102667952, LOC100809767, Glyma.04G123166, LOC100794677, LOC100781084, Glyma.01G152200, LOC100801137, Glyma.13G033100, Glyma.09G066600, LOC112998553, Glyma.16G001502, Glyma.01G028033, LOC100305395, LOC100789585,
Glyma.01G043100, LOC100811907, LOC100799747, Glyma.06G088700, LOC102665158, Glyma.06G257702, LOC100816869, Glyma.18G272800, LOC102664273, Glyma.01G143400, LOC100817899

Transferase transferring sulfur-containing group (9):
- Glyma.10G279476
- Glyma.10G279551
- Glyma.15G229100
- LOC100776542 (cytosolic sulfotransferase 15)
- LOC100779412 (cytosolic sulfotransferase 15)
- LOC100789023 (cytosolic sulfotransferase 15)
- LOC100802588 (lipoyl synthase, chloroplastic)
- LOC100809003 (cytosolic sulfotransferase 15)
- LOC100809551 (cytosolic sulfotransferase 15)

MapMan bin: Enzyme classification > EC_2 transferases
Identifier: 50.2
Parent bin: Enzyme classification
Child terms with annotated genes: Enzyme classification > EC_2 transferases > EC_2.1 transferase transferring one-carbon group (70); Enzyme classification > EC_2 transferases > EC_2.2 transferase transferring aldehyde or ketonic group (2); Enzyme classification > EC_2 transferases > EC_2.3 acyltransferase (99); Enzyme classification > EC_2 transferases > EC_2.4 glycosyltransferase (274); Enzyme classification > EC_2 transferases > EC_2.5 transferase transferring alkyl or aryl group, other than methyl group (24); Enzyme classification > EC_2 transferases > EC_2.6 transferase transferring nitrogenous group (2); Enzyme classification > EC_2 transferases > EC_2.7 transferase transferring phosphorus-containing group (411); Enzyme classification > EC_2 transferases > EC_2.8 transferase transferring sulfur-containing group (9)
